Oryzalide A biosynthesis

Organism: Olea europaea var. sylvestris
Source: Plant Reactome R-OES-9610720; GO: diterpene phytoalexin biosynthetic process (GO:0051502)

Inferred computationally, by protein orthology, from the curated rice pathway; names of forms and residue numbers follow that pathway's proteins.

Part of: Secondary metabolism

Steps:

Reaction 1: ent-isokaurene biosynthesis
Reaction: ent-copalyl diphosphate → diphosphate + ent-isokaurene
Takes place in: plastid stroma
Enzyme or catalyst: OE9A108715, ent-isokaurene synthase activity
Where:
  ent-copalyl diphosphate = 5beta,9alpha,10alpha-labda-8(20),13-dien-15-yl diphosphate

Members (1): OE9A108715